L-lysine degradation via saccharopine pathway in Emergomyces africanus

Class: Amino-acid degradation. Proteins placed by automatic annotation (unreviewed entries).

Other members. Genes: ACJ72_03017 (A0A1B7P196)
